One subsystem of Gut microbiome atlas model msp_1891, a genome-scale metabolic model of unclassified Blautia (metagenomic species pangenome msp_1891): 4 reactions.
The model file names no subsystems; reactions are grouped by the subsystem or pathway that their identifiers have in BiGG, VMH, KEGG or MetaCyc, so a group may be only a fragment of its pathway.

reaction | equation | compartment | EC | gene rule | PMID
glutathione hydralase (periplasmic) | H2O + GSH <=> L-Glutamate + Cys-Gly | cytosol | 2.3.2.2, 3.4.11.4 | - | -
membrane alanyl aminopeptidase | H2O + Cys-Gly <=> Glycine + L-Cysteine | cytosol | 3.4.11.2, 3.4.11.1, 3.4.11.23, 3.4.13.3 | - | -
2'-deoxyribonucleoside-diphosphate:tryparedoxin-disulfide | H2O + 2'-Deoxyribonucleoside diphosphate + Tryparedoxin disulfide => 2 H+ + Ribonucleoside diphosphate + Tryparedoxin | cytosol | 1.17.4.1 | - | -
2'-deoxyribonucleoside-diphosphate:trypanothione-disulfide | TSH + Ribonucleoside diphosphate => H2O + TSST + 2'-Deoxyribonucleoside diphosphate | cytosol | 1.17.4.1 | - | -

Subsystem: Glutathione metabolism